A KEGG organism pathway
Organism: Pseudomonas atacamensis (Prokaryotes > Bacteria > other Gammaproteobacteria > Pseudomonas)
Projected from a reference pathway through KEGG orthologs, so not all of it need apply to this organism.
Only part of this genome's gene assignments is listed here.

## Reaction sequence 1 (genes listed for only part of it)
1) D-Fructose 6-phosphate => D-Glucosamine 6-phosphate. Reaction R00768.
2) D-Glucosamine 6-phosphate <=> alpha-D-Glucosamine 1-phosphate. alpha-D-Glucosamine 1-phosphate <=> D-Glucosamine 6-phosphate (R02060, EC 5.4.2.10). Catalysed by phosphoglucosamine mutase: glmM (JWU58_23650).
3) alpha-D-Glucosamine 1-phosphate => N-Acetyl-alpha-D-glucosamine 1-phosphate. Acetyl-CoA + alpha-D-Glucosamine 1-phosphate <=> CoA + N-Acetyl-alpha-D-glucosamine 1-phosphate (R05332, EC 2.3.1.157). Catalysed by bifunctional UDP-N-acetylglucosamine pyrophosphorylase / glucosamine-1-phosphate N-acetyltransferase: glmU (JWU58_00680), JWU58_15780.
4) N-Acetyl-alpha-D-glucosamine 1-phosphate => UDP-N-acetyl-alpha-D-glucosamine. UTP + N-Acetyl-alpha-D-glucosamine 1-phosphate <=> Diphosphate + UDP-N-acetyl-alpha-D-glucosamine (R00416, EC 2.7.7.23). Catalysed by bifunctional UDP-N-acetylglucosamine pyrophosphorylase / glucosamine-1-phosphate N-acetyltransferase: glmU, JWU58_15780.
5) UDP-N-acetyl-alpha-D-glucosamine => UDP-N-acetyl-3-(1-carboxyvinyl)-D-glucosamine. Phosphoenolpyruvate + UDP-N-acetyl-alpha-D-glucosamine <=> UDP-N-acetyl-3-(1-carboxyvinyl)-D-glucosamine + Orthophosphate (R00660, EC 2.5.1.7). Catalysed by UDP-N-acetylglucosamine 1-carboxyvinyltransferase: murA (JWU58_23165).
6) UDP-N-acetyl-3-(1-carboxyvinyl)-D-glucosamine => UDP-N-acetylmuramate. UDP-N-acetylmuramate + NAD+ <=> UDP-N-acetyl-3-(1-carboxyvinyl)-D-glucosamine + NADH + H+ (R03191, EC 1.3.1.98). Catalysed by UDP-N-acetylmuramate dehydrogenase: murB (JWU58_08075). Alternatively: UDP-N-acetylmuramate + NADP+ <=> UDP-N-acetyl-3-(1-carboxyvinyl)-D-glucosamine + NADPH + H+ (R03192, EC 1.3.1.98). Catalysed by UDP-N-acetylmuramate dehydrogenase: murB.

## Reaction sequence 2
1) alpha-D-Glucose => alpha-D-Glucose 6-phosphate. ATP + alpha-D-Glucose <=> ADP + alpha-D-Glucose 6-phosphate (R01786, EC 2.7.1.2). Catalysed by glucokinase: JWU58_07110.
2) alpha-D-Glucose 6-phosphate <=> D-Glucose 1-phosphate. D-Glucose 1-phosphate <=> alpha-D-Glucose 6-phosphate (R00959, EC 5.4.2.2). Catalysed by phosphoglucomutase: JWU58_12955; phosphomannomutase / phosphoglucomutase: JWU58_01455.
3) D-Glucose 1-phosphate <=> UDP-glucose. UTP + D-Glucose 1-phosphate <=> Diphosphate + UDP-glucose (R00289, EC 2.7.7.9). Catalysed by UTP--glucose-1-phosphate uridylyltransferase: galU (JWU58_09635), galU (JWU58_12550).

## Reaction sequence 3
1) D-Fructose 6-phosphate <=> D-Mannose 6-phosphate. D-Mannose 6-phosphate <=> D-Fructose 6-phosphate (R00772, EC 5.3.1.8). Catalysed by mannose-1-phosphate guanylyltransferase / mannose-6-phosphate isomerase: JWU58_00730, JWU58_22805.
2) D-Mannose 6-phosphate <=> D-Mannose 1-phosphate (R01818, EC 5.4.2.8). Catalysed by phosphomannomutase / phosphoglucomutase: JWU58_01455.
3) D-Mannose 1-phosphate <=> GDP-mannose. GTP + D-Mannose 1-phosphate <=> Diphosphate + GDP-mannose (R00885, EC 2.7.7.13). Catalysed by mannose-1-phosphate guanylyltransferase / mannose-6-phosphate isomerase: JWU58_00730, JWU58_22805.

## Reaction sequence 4
1) UDP-glucose => UDP-glucuronate. UDP-glucose + H2O + 2 NAD+ <=> UDP-glucuronate + 2 NADH + 2 H+ (R00286, EC 1.1.1.22). Catalysed by UDPglucose 6-dehydrogenase: JWU58_13630, JWU58_14495, JWU58_16955.
2) UDP-glucuronate <=> UDP-D-galacturonate (R01385, EC 5.1.3.6). Catalysed by UDP-glucuronate 4-epimerase: JWU58_14465, JWU58_16960.

## Reaction sequence 5 (genes listed for only part of it)
1) 1,6-Anhydro-N-acetyl-beta-muramate => N-Acetylmuramic acid 6-phosphate. ATP + 1,6-Anhydro-N-acetyl-beta-muramate + H2O <=> ADP + N-Acetylmuramic acid 6-phosphate (R12755, EC 2.7.1.170). Catalysed by anhydro-N-acetylmuramic acid kinase: JWU58_03505.
2) N-Acetylmuramic acid 6-phosphate => N-Acetylmuramate. N-Acetylmuramic acid 6-phosphate + H2O <=> N-Acetylmuramate + Orthophosphate (R11785, EC 3.1.3.105). Catalysed by N-acetyl-D-muramate 6-phosphate phosphatase: mupP (JWU58_08505).
3) N-Acetylmuramate => N-Acetylmuramic acid alpha-1-phosphate. Reaction R11024.
4) N-Acetylmuramic acid alpha-1-phosphate => UDP-N-acetylmuramate. Reaction R11025.

## Further reactions
  UDP-glucose <=> UDP-alpha-D-galactose (R00291, EC 5.1.3.2). Catalysed by UDP-glucose 4-epimerase: JWU58_03895, galE (JWU58_09640), galE (JWU58_14530).
  N-Acetyl-D-glucosamine 6-phosphate => D-Glucosamine 6-phosphate. N-Acetyl-D-glucosamine 6-phosphate + H2O <=> D-Glucosamine 6-phosphate + Acetate (R02059, EC 3.5.1.25). Catalysed by N-acetylglucosamine-6-phosphate deacetylase: nagA (JWU58_22510).
  N-Acetyl-D-glucosamine => N-Acetyl-D-glucosamine 6-phosphate. Protein N(pi)-phospho-L-histidine + N-Acetyl-D-glucosamine <=> Protein histidine + N-Acetyl-D-glucosamine 6-phosphate (R05199, EC 2.7.1.193). Catalysed by N-acetylglucosamine PTS system EIICBA or EIICB component: JWU58_22525.
  Chitobiose => N-Acetyl-D-glucosamine. Chitobiose + H2O <=> 2 N-Acetyl-D-glucosamine (R00022, EC 3.2.1.52). Catalysed by beta-N-acetylhexosaminidase: nagZ (JWU58_09460).
  alpha-D-Glucose 6-phosphate <=> beta-D-Fructose 6-phosphate (R02740, EC 5.3.1.9). Catalysed by glucose-6-phosphate isomerase: pgi (JWU58_04965).
  alpha-D-Glucose 6-phosphate <=> D-Fructose 6-phosphate (R13199, EC 5.3.1.9). Catalysed by glucose-6-phosphate isomerase: pgi.
  D-Glucose 1-phosphate <=> CDP-glucose. CTP + D-Glucose 1-phosphate <=> Diphosphate + CDP-glucose (R00956, EC 2.7.7.33). Catalysed by glucose-1-phosphate cytidylyltransferase: rfbF (JWU58_20085).
  D-Glucose 1-phosphate => dTDP-glucose. dTTP + D-Glucose 1-phosphate <=> Diphosphate + dTDP-glucose (R02328, EC 2.7.7.24). Catalysed by glucose-1-phosphate thymidylyltransferase: rfbA (JWU58_08585).
  GDP-mannose => GDP-D-mannuronate. GDP-mannose + H2O + 2 NAD+ <=> GDP-D-mannuronate + 2 NADH + 2 H+ (R00880, EC 1.1.1.132). Catalysed by GDP-mannose 6-dehydrogenase: JWU58_22750.

Name of this pathway: Amino sugar and nucleotide sugar metabolism - Pseudomonas atacamensis
KEGG pathway pata00520
Class: Metabolism > Glycan biosynthesis and metabolism

## Modules complete in this genome
  UDP-Glc biosynthesis, Glc => UDP-Glc (M00549)
  UDP-GlcNAc biosynthesis, prokaryotes, Fru-6P => UDP-GlcNAc (M00909)
  UDP-MurNAc biosynthesis, Fru-6P => UDP-MurNAc (M00995)
  UDP-GlcA/GalA biosynthesis, UDP-Glc => UDP-GlcA => UDP-GalA (M00999)
  UDP-MurNAc biosynthesis, anhMurNAc => UDP-MurNAc (M00996)
  GDP-Man biosynthesis, Fru-6P => GDP-Man (M01000)
